Klebsiella pneumoniae Kp202
===========================

Carbohydrate-active enzymes of this genome, by CAZy family (locus or protein name [GenBank protein]).
Taxonomy ID: 573
Lineage: cellular organisms; Bacteria; Pseudomonadati; Pseudomonadota; Gammaproteobacteria; Enterobacterales; Enterobacteriaceae; Klebsiella; complex; Klebsiella pneumoniae
Glycoside Hydrolases (GH) in 73 proteins; GlycosylTransferases (GT) in 44 proteins; Polysaccharide Lyases (PL) in 1 proteins; Carbohydrate Esterases (CE) in 5 proteins; Carbohydrate-Binding Modules (CBM) in 14 proteins

GH1 (8): FJV42_18120 [QDF33710.1]; FJV42_08400 (AscB) [QDF31963.1]; FJV42_05365 [QDF31418.1]; FJV42_04420 [QDF31238.1]; FJV42_06995 [QDF31707.1]; FJV42_05275 [QDF31401.1]; FJV42_03980 [QDF31156.1]; FJV42_12505 [QDF32670.1]
GH2 (2): FJV42_14360 [QDF33013.1]; FJV42_15570 [QDF33235.1]
GH3 (2): FJV42_08440 (BglX) [QDF31969.1]; FJV42_16615 (NagZ) [QDF33433.1]
GH4 (7): FJV42_13930 [QDF32933.1]; FJV42_24930 [QDF34937.1]; FJV42_15635 [QDF33247.1]; FJV42_00115 [QDF30439.1]; FJV42_00485 [QDF30505.1]; FJV42_15985 [QDF33313.1]; FJV42_24160 [QDF34796.1]
GH5 (1): FJV42_28455 [QDF35821.1]
GH5+CBM35 (1): FJV42_05270 [QDF31400.1]
GH8 (2): FJV42_01300 (BcsZ) [QDF30653.1]; FJV42_01260 [QDF30646.1]
GH13 (3): FJV42_24150 (TreC) [QDF34794.1]; FJV42_13165 [QDF32793.1]; FJV42_09800 (AmyA) [QDF32197.1]
GH18 (1): FJV42_16150 [QDF33345.1]
GH19 (2): FJV42_12235 (fragment) [QDF32628.1]; FJV42_06930 [QDF31694.1]
GH23 (5): FJV42_25240 [QDF34997.1]; FJV42_10665 (EmtA) [QDF32348.1]; FJV42_23125 (SltY) [QDF34621.1]; FJV42_03720 (MltC) [QDF35324.1]; FJV42_06270 (MltF) [QDF31571.1]
GH23+CBM50+CBM50 (1): FJV42_21960 (MltD) [QDF34406.1]
GH24 (3): FJV42_18550 [QDF33795.1]; FJV42_09985 [QDF32230.1]; FJV42_20380 [QDF35491.1]
GH31 (2): FJV42_18095 [QDF33705.1]; FJV42_00475 (YicI) [QDF30503.1]
GH32 (2): FJV42_04360 [QDF35329.1]; FJV42_20035 [QDF34055.1]
GH33 (1): FJV42_14245 [QDF32992.1]
GH36 (1): FJV42_26440 [QDF35203.1]
GH37 (2): FJV42_10675 [QDF32350.1]; FJV42_01365 (TreF) [QDF30665.1]
GH42 (2): FJV42_24385 [QDF34840.1]; FJV42_20850 [QDF34200.1]
GH43 (1): FJV42_22535 [QDF34510.1]
GH43+CBM91 (2): FJV42_23790 [QDF34737.1]; FJV42_03625 [QDF31091.1]
GH53 (1): FJV42_20855 [QDF34201.1]
GH77 (1): FJV42_01780 (MalQ) [QDF30746.1]
GH78 (1): FJV42_12895 [QDF32744.1]
GH102 (1): FJV42_04770 (MltA) [QDF31306.1]
GH103 (1): FJV42_05450 (MltB) [QDF31435.1]
GH105 (1): FJV42_10190 [QDF32264.1]
GH108 (1): FJV42_09565 [QDF32156.1]
GH186 (2): FJV42_16825 (MdoG) [QDF35461.1]; FJV42_12595 [QDF32688.1]
GHnc (7): FJV42_27990 [QDF35739.1]; FJV42_29020 [QDF35921.1]; FJV42_28765 [QDF35869.1]; FJV42_01025 [QDF30602.1]; FJV42_09315 [QDF32115.1]; FJV42_15420 (fragment) [QDF33208.1]; FJV42_16660 (YceG) [QDF35457.1]
GT2 (12): FJV42_15540 [QDF33229.1]; FJV42_01240 (BcsA) [QDF30642.1]; FJV42_00830 [QDF30569.1]; FJV42_00820 [QDF30567.1]; FJV42_01290 (BcsA) [QDF35307.1]; FJV42_01480 (ArnC) [QDF30687.1]; FJV42_16820 (MdoH) [QDF33470.1]; FJV42_08775 [QDF32027.1]; FJV42_24880 (PgaC) [QDF34927.1]; FJV42_08850 [QDF32041.1]; FJV42_00895 [QDF30581.1]; FJV42_08860 [QDF32042.1]
GT4 (4): FJV42_00835 [QDF30570.1]; FJV42_08760 [QDF32025.1]; FJV42_08765 [QDF32026.1]; FJV42_00840 [QDF30571.1]
GT5 (1): FJV42_01740 (GlgA) [QDF30738.1]
GT9 (5): FJV42_00845 (RfaQ) [QDF30572.1]; FJV42_00875 (RfaF) [QDF30577.1]; FJV42_16265 [QDF33368.1]; FJV42_00855 (fragment) [QDF30574.1]; FJV42_00870 (RfaC) [QDF30576.1]
GT19 (1): FJV42_22115 (LpxB) [QDF34429.1]
GT20 (1): FJV42_10175 (OtsA) [QDF32261.1]
GT26 (1): FJV42_25965 (RffM) [QDF35120.1]
GT28 (1): FJV42_22635 (MurG) [QDF34530.1]
GT30 (1): FJV42_00825 [QDF30568.1]
GT35 (3): FJV42_17170 [QDF33534.1]; FJV42_01745 [QDF30739.1]; FJV42_01775 (MalP) [QDF30745.1]
GT51 (4): FJV42_06440 (PbpC) [QDF31604.1]; FJV42_01875 (MrcA) [QDF30764.1]; FJV42_22275 (MrcB) [QDF34461.1]; FJV42_02615 (MtgA) [QDF30905.1]
GT56 (1): FJV42_25975 [QDF35122.1]
GT73 (1): FJV42_00865 [QDF30575.1]
GT83 (1): FJV42_01495 (ArnT) [QDF30690.1]
GT111+GT8 (1): FJV42_08840 [QDF32039.1]
GT119 (2): FJV42_22640 (FtsW) [QDF34531.1]; FJV42_19225 (MrdB) [QDF33902.1]
GT120 (1): FJV42_25970 (WzyE) [QDF35121.1]
GT121 (1): FJV42_00860 [QDF35302.1]
GTnc (1): FJV42_08755 (fragment) [QDF32024.1]
PL22 (1): FJV42_04335 [QDF31222.1]
CE4 (1): FJV42_13460 (PuuE) [QDF32845.1]
CE4+GH153 (1): FJV42_24875 (PgaB) [QDF34926.1]
CE8 (1): FJV42_18430 [QDF33772.1]
CE9 (1): FJV42_19055 (NagA) [QDF33879.1]
CE11 (1): FJV42_22605 (LpxC) [QDF34524.1]
CBM34+GH13 (1): FJV42_21300 (MalZ) [QDF34286.1]
CBM41+CBM48+GH13 (1): FJV42_22290 (PulA) [QDF34464.1]
CBM48+GH13 (2): FJV42_01730 (GlgX) [QDF30736.1]; FJV42_01725 (GlgB) [QDF30735.1]
CBM50 (4): FJV42_10280 (MepM) [QDF32282.1]; FJV42_04070 [QDF31173.1]; FJV42_05090 (NlpD) [QDF31365.1]; FJV42_13730 (LysM) [QDF32897.1]
CBM50+GH23 (1): FJV42_10875 [QDF32387.1]